One subsystem of AGORA2 Sphingosinicella microcystinivorans DSM 19791, a genome-scale metabolic model of Sphingosinicella microcystinivorans DSM 19791, version 2.01: 18 reactions and 8 genes.

- L-alanyl-L-aspartate + H2O <-> L-alanine + L-aspartate in the cytosol. Hydrolysis of L-alanyl-L-aspartate (EC 3.4.11.23), encoded by Sphingosinicella_microcystinivorans_DSM_19791__.RAST.CDS.7 or (Sphingosinicella_microcystinivorans_DSM_19791__.RAST.CDS.2512 or Sphingosinicella_microcystinivorans_DSM_19791__.RAST.CDS.3100) or (Sphingosinicella_microcystinivorans_DSM_19791__.RAST.CDS.3271 or Sphingosinicella_microcystinivorans_DSM_19791__.RAST.CDS.2228) or (Sphingosinicella_microcystinivorans_DSM_19791__.RAST.CDS.1619 or Sphingosinicella_microcystinivorans_DSM_19791__.RAST.CDS.953) or Sphingosinicella_microcystinivorans_DSM_19791__.RAST.CDS.2051 or (Sphingosinicella_microcystinivorans_DSM_19791__.RAST.CDS.1619 or Sphingosinicella_microcystinivorans_DSM_19791__.RAST.CDS.953).
- L-alanyl-L-glutamine + H2O <-> L-alanine + L-glutamine in the cytosol. Hydrolysis of L-alanyl-L-glutamine (EC 3.4.11.23), encoded by Sphingosinicella_microcystinivorans_DSM_19791__.RAST.CDS.7 or (Sphingosinicella_microcystinivorans_DSM_19791__.RAST.CDS.3100 or Sphingosinicella_microcystinivorans_DSM_19791__.RAST.CDS.2512) or (Sphingosinicella_microcystinivorans_DSM_19791__.RAST.CDS.3271 or Sphingosinicella_microcystinivorans_DSM_19791__.RAST.CDS.2228) or (Sphingosinicella_microcystinivorans_DSM_19791__.RAST.CDS.953 or Sphingosinicella_microcystinivorans_DSM_19791__.RAST.CDS.1619) or Sphingosinicella_microcystinivorans_DSM_19791__.RAST.CDS.2051 or (Sphingosinicella_microcystinivorans_DSM_19791__.RAST.CDS.953 or Sphingosinicella_microcystinivorans_DSM_19791__.RAST.CDS.1619).
- L-alanyl-L-glutamate + H2O <-> L-alanine + L-glutamate in the cytosol. Hydrolysis of L-alanyl-L-glutamate (EC 3.4.11.23), encoded by Sphingosinicella_microcystinivorans_DSM_19791__.RAST.CDS.7 or (Sphingosinicella_microcystinivorans_DSM_19791__.RAST.CDS.2512 or Sphingosinicella_microcystinivorans_DSM_19791__.RAST.CDS.3100) or (Sphingosinicella_microcystinivorans_DSM_19791__.RAST.CDS.2228 or Sphingosinicella_microcystinivorans_DSM_19791__.RAST.CDS.3271) or (Sphingosinicella_microcystinivorans_DSM_19791__.RAST.CDS.1619 or Sphingosinicella_microcystinivorans_DSM_19791__.RAST.CDS.953) or Sphingosinicella_microcystinivorans_DSM_19791__.RAST.CDS.2051 or (Sphingosinicella_microcystinivorans_DSM_19791__.RAST.CDS.953 or Sphingosinicella_microcystinivorans_DSM_19791__.RAST.CDS.1619).
- L-alanylglycine + H2O <-> L-alanine + Glycine in the cytosol. Hydrolysis of L-alanylglycine (EC 3.4.11.23), encoded by Sphingosinicella_microcystinivorans_DSM_19791__.RAST.CDS.7 or (Sphingosinicella_microcystinivorans_DSM_19791__.RAST.CDS.2512 or Sphingosinicella_microcystinivorans_DSM_19791__.RAST.CDS.3100) or (Sphingosinicella_microcystinivorans_DSM_19791__.RAST.CDS.3271 or Sphingosinicella_microcystinivorans_DSM_19791__.RAST.CDS.2228) or (Sphingosinicella_microcystinivorans_DSM_19791__.RAST.CDS.953 or Sphingosinicella_microcystinivorans_DSM_19791__.RAST.CDS.1619) or Sphingosinicella_microcystinivorans_DSM_19791__.RAST.CDS.2051 or (Sphingosinicella_microcystinivorans_DSM_19791__.RAST.CDS.953 or Sphingosinicella_microcystinivorans_DSM_19791__.RAST.CDS.1619).
- L-alanyl-L-histidine + H2O <-> L-alanine + L-histidine in the cytosol. Hydrolysis of L-alanyl-L-histidine (EC 3.4.11.23), encoded by Sphingosinicella_microcystinivorans_DSM_19791__.RAST.CDS.7 or (Sphingosinicella_microcystinivorans_DSM_19791__.RAST.CDS.3100 or Sphingosinicella_microcystinivorans_DSM_19791__.RAST.CDS.2512) or (Sphingosinicella_microcystinivorans_DSM_19791__.RAST.CDS.3271 or Sphingosinicella_microcystinivorans_DSM_19791__.RAST.CDS.2228) or (Sphingosinicella_microcystinivorans_DSM_19791__.RAST.CDS.953 or Sphingosinicella_microcystinivorans_DSM_19791__.RAST.CDS.1619) or Sphingosinicella_microcystinivorans_DSM_19791__.RAST.CDS.2051 or (Sphingosinicella_microcystinivorans_DSM_19791__.RAST.CDS.953 or Sphingosinicella_microcystinivorans_DSM_19791__.RAST.CDS.1619).
- L-alanyl-L-leucine + H2O <-> L-alanine + L-leucine in the cytosol. Hydrolysis of L-alanyl-L-leucine (EC 3.4.11.23), encoded by Sphingosinicella_microcystinivorans_DSM_19791__.RAST.CDS.7 or (Sphingosinicella_microcystinivorans_DSM_19791__.RAST.CDS.3100 or Sphingosinicella_microcystinivorans_DSM_19791__.RAST.CDS.2512) or (Sphingosinicella_microcystinivorans_DSM_19791__.RAST.CDS.2228 or Sphingosinicella_microcystinivorans_DSM_19791__.RAST.CDS.3271) or (Sphingosinicella_microcystinivorans_DSM_19791__.RAST.CDS.953 or Sphingosinicella_microcystinivorans_DSM_19791__.RAST.CDS.1619) or Sphingosinicella_microcystinivorans_DSM_19791__.RAST.CDS.2051 or (Sphingosinicella_microcystinivorans_DSM_19791__.RAST.CDS.1619 or Sphingosinicella_microcystinivorans_DSM_19791__.RAST.CDS.953).
- L-alanyl-L-threonine + H2O <-> L-alanine + L-threonine in the cytosol. Hydrolysis of L-alanyl-L-threonine (EC 3.4.11.23), encoded by Sphingosinicella_microcystinivorans_DSM_19791__.RAST.CDS.7 or (Sphingosinicella_microcystinivorans_DSM_19791__.RAST.CDS.2512 or Sphingosinicella_microcystinivorans_DSM_19791__.RAST.CDS.3100) or (Sphingosinicella_microcystinivorans_DSM_19791__.RAST.CDS.2228 or Sphingosinicella_microcystinivorans_DSM_19791__.RAST.CDS.3271) or (Sphingosinicella_microcystinivorans_DSM_19791__.RAST.CDS.953 or Sphingosinicella_microcystinivorans_DSM_19791__.RAST.CDS.1619) or Sphingosinicella_microcystinivorans_DSM_19791__.RAST.CDS.2051 or (Sphingosinicella_microcystinivorans_DSM_19791__.RAST.CDS.953 or Sphingosinicella_microcystinivorans_DSM_19791__.RAST.CDS.1619).
- H2O + L-methionyl-L-alanine <-> L-alanine + L-methionine in the cytosol. Hydrolysis of L-methionyl-L-alanine (EC 3.4.11.23), encoded by Sphingosinicella_microcystinivorans_DSM_19791__.RAST.CDS.7 or (Sphingosinicella_microcystinivorans_DSM_19791__.RAST.CDS.3100 or Sphingosinicella_microcystinivorans_DSM_19791__.RAST.CDS.2512) or (Sphingosinicella_microcystinivorans_DSM_19791__.RAST.CDS.2228 or Sphingosinicella_microcystinivorans_DSM_19791__.RAST.CDS.3271) or (Sphingosinicella_microcystinivorans_DSM_19791__.RAST.CDS.1619 or Sphingosinicella_microcystinivorans_DSM_19791__.RAST.CDS.953) or Sphingosinicella_microcystinivorans_DSM_19791__.RAST.CDS.2051 or (Sphingosinicella_microcystinivorans_DSM_19791__.RAST.CDS.1619 or Sphingosinicella_microcystinivorans_DSM_19791__.RAST.CDS.953).
- Glycyl-L-methionine + H2O <-> Glycine + L-methionine in the cytosol. Hydrolysis of Glycyl-L-methionine (EC 3.4.11.23), encoded by Sphingosinicella_microcystinivorans_DSM_19791__.RAST.CDS.7 or (Sphingosinicella_microcystinivorans_DSM_19791__.RAST.CDS.3100 or Sphingosinicella_microcystinivorans_DSM_19791__.RAST.CDS.2512) or (Sphingosinicella_microcystinivorans_DSM_19791__.RAST.CDS.3271 or Sphingosinicella_microcystinivorans_DSM_19791__.RAST.CDS.2228) or (Sphingosinicella_microcystinivorans_DSM_19791__.RAST.CDS.1619 or Sphingosinicella_microcystinivorans_DSM_19791__.RAST.CDS.953) or Sphingosinicella_microcystinivorans_DSM_19791__.RAST.CDS.2051 or (Sphingosinicella_microcystinivorans_DSM_19791__.RAST.CDS.953 or Sphingosinicella_microcystinivorans_DSM_19791__.RAST.CDS.1619).
- Glycyl-L-asparagine + H2O <-> L-asparagine + Glycine in the cytosol. Hydrolysis of Glycyl-L-asparagine (EC 3.4.11.23), encoded by Sphingosinicella_microcystinivorans_DSM_19791__.RAST.CDS.7 or (Sphingosinicella_microcystinivorans_DSM_19791__.RAST.CDS.2512 or Sphingosinicella_microcystinivorans_DSM_19791__.RAST.CDS.3100) or (Sphingosinicella_microcystinivorans_DSM_19791__.RAST.CDS.2228 or Sphingosinicella_microcystinivorans_DSM_19791__.RAST.CDS.3271) or (Sphingosinicella_microcystinivorans_DSM_19791__.RAST.CDS.953 or Sphingosinicella_microcystinivorans_DSM_19791__.RAST.CDS.1619) or Sphingosinicella_microcystinivorans_DSM_19791__.RAST.CDS.2051 or (Sphingosinicella_microcystinivorans_DSM_19791__.RAST.CDS.1619 or Sphingosinicella_microcystinivorans_DSM_19791__.RAST.CDS.953).
- Glycyl-L-aspartate + H2O <-> L-aspartate + Glycine in the cytosol. Hydrolysis of Glycyl-L-aspartate (EC 3.4.11.23), encoded by Sphingosinicella_microcystinivorans_DSM_19791__.RAST.CDS.7 or (Sphingosinicella_microcystinivorans_DSM_19791__.RAST.CDS.2512 or Sphingosinicella_microcystinivorans_DSM_19791__.RAST.CDS.3100) or (Sphingosinicella_microcystinivorans_DSM_19791__.RAST.CDS.2228 or Sphingosinicella_microcystinivorans_DSM_19791__.RAST.CDS.3271) or (Sphingosinicella_microcystinivorans_DSM_19791__.RAST.CDS.953 or Sphingosinicella_microcystinivorans_DSM_19791__.RAST.CDS.1619) or Sphingosinicella_microcystinivorans_DSM_19791__.RAST.CDS.2051 or (Sphingosinicella_microcystinivorans_DSM_19791__.RAST.CDS.953 or Sphingosinicella_microcystinivorans_DSM_19791__.RAST.CDS.1619).
- Glycyl-L-glutamine + H2O <-> L-glutamine + Glycine in the cytosol. Hydrolysis of Glycyl-L-glutamine (EC 3.4.11.23), encoded by Sphingosinicella_microcystinivorans_DSM_19791__.RAST.CDS.7 or (Sphingosinicella_microcystinivorans_DSM_19791__.RAST.CDS.2512 or Sphingosinicella_microcystinivorans_DSM_19791__.RAST.CDS.3100) or (Sphingosinicella_microcystinivorans_DSM_19791__.RAST.CDS.2228 or Sphingosinicella_microcystinivorans_DSM_19791__.RAST.CDS.3271) or (Sphingosinicella_microcystinivorans_DSM_19791__.RAST.CDS.1619 or Sphingosinicella_microcystinivorans_DSM_19791__.RAST.CDS.953) or Sphingosinicella_microcystinivorans_DSM_19791__.RAST.CDS.2051 or (Sphingosinicella_microcystinivorans_DSM_19791__.RAST.CDS.1619 or Sphingosinicella_microcystinivorans_DSM_19791__.RAST.CDS.953).
- Glycyl-L-glutamate + H2O <-> L-glutamate + Glycine in the cytosol. Hydrolysis of Glycyl-L-glutamate (EC 3.4.11.23), encoded by Sphingosinicella_microcystinivorans_DSM_19791__.RAST.CDS.7 or (Sphingosinicella_microcystinivorans_DSM_19791__.RAST.CDS.2512 or Sphingosinicella_microcystinivorans_DSM_19791__.RAST.CDS.3100) or (Sphingosinicella_microcystinivorans_DSM_19791__.RAST.CDS.2228 or Sphingosinicella_microcystinivorans_DSM_19791__.RAST.CDS.3271) or (Sphingosinicella_microcystinivorans_DSM_19791__.RAST.CDS.953 or Sphingosinicella_microcystinivorans_DSM_19791__.RAST.CDS.1619) or Sphingosinicella_microcystinivorans_DSM_19791__.RAST.CDS.2051 or (Sphingosinicella_microcystinivorans_DSM_19791__.RAST.CDS.953 or Sphingosinicella_microcystinivorans_DSM_19791__.RAST.CDS.1619).
- Glycylleucine + H2O <-> Glycine + L-leucine in the cytosol. Hydrolysis of Glycylleucine (EC 3.4.11.2), encoded by Sphingosinicella_microcystinivorans_DSM_19791__.RAST.CDS.7 or (Sphingosinicella_microcystinivorans_DSM_19791__.RAST.CDS.3100 or Sphingosinicella_microcystinivorans_DSM_19791__.RAST.CDS.2512) or (Sphingosinicella_microcystinivorans_DSM_19791__.RAST.CDS.3271 or Sphingosinicella_microcystinivorans_DSM_19791__.RAST.CDS.2228) or (Sphingosinicella_microcystinivorans_DSM_19791__.RAST.CDS.1619 or Sphingosinicella_microcystinivorans_DSM_19791__.RAST.CDS.953) or Sphingosinicella_microcystinivorans_DSM_19791__.RAST.CDS.2051 or (Sphingosinicella_microcystinivorans_DSM_19791__.RAST.CDS.1619 or Sphingosinicella_microcystinivorans_DSM_19791__.RAST.CDS.953).
- Glycylphenylalanine + H2O <-> Glycine + L-phenylalanine in the cytosol. Hydrolysis of Glycylphenylalanine (EC 3.4.11.2), encoded by Sphingosinicella_microcystinivorans_DSM_19791__.RAST.CDS.7 or (Sphingosinicella_microcystinivorans_DSM_19791__.RAST.CDS.2512 or Sphingosinicella_microcystinivorans_DSM_19791__.RAST.CDS.3100) or (Sphingosinicella_microcystinivorans_DSM_19791__.RAST.CDS.3271 or Sphingosinicella_microcystinivorans_DSM_19791__.RAST.CDS.2228) or (Sphingosinicella_microcystinivorans_DSM_19791__.RAST.CDS.1619 or Sphingosinicella_microcystinivorans_DSM_19791__.RAST.CDS.953) or Sphingosinicella_microcystinivorans_DSM_19791__.RAST.CDS.2051 or (Sphingosinicella_microcystinivorans_DSM_19791__.RAST.CDS.953 or Sphingosinicella_microcystinivorans_DSM_19791__.RAST.CDS.1619).
- Glycylproline + H2O <-> Glycine + L-proline in the cytosol. Hydrolysis of Prolylglycine (EC 3.4.13.18), encoded by Sphingosinicella_microcystinivorans_DSM_19791__.RAST.CDS.7 or (Sphingosinicella_microcystinivorans_DSM_19791__.RAST.CDS.3100 or Sphingosinicella_microcystinivorans_DSM_19791__.RAST.CDS.2512) or (Sphingosinicella_microcystinivorans_DSM_19791__.RAST.CDS.2228 or Sphingosinicella_microcystinivorans_DSM_19791__.RAST.CDS.3271) or (Sphingosinicella_microcystinivorans_DSM_19791__.RAST.CDS.953 or Sphingosinicella_microcystinivorans_DSM_19791__.RAST.CDS.1619) or Sphingosinicella_microcystinivorans_DSM_19791__.RAST.CDS.2051 or (Sphingosinicella_microcystinivorans_DSM_19791__.RAST.CDS.953 or Sphingosinicella_microcystinivorans_DSM_19791__.RAST.CDS.1619).
- Glycyl-L-tyrosine + H2O <-> Glycine + L-tyrosine in the cytosol. Hydrolysis of Glycyl-L-tyrosine (EC 3.4.11.23), encoded by Sphingosinicella_microcystinivorans_DSM_19791__.RAST.CDS.7 or (Sphingosinicella_microcystinivorans_DSM_19791__.RAST.CDS.3100 or Sphingosinicella_microcystinivorans_DSM_19791__.RAST.CDS.2512) or (Sphingosinicella_microcystinivorans_DSM_19791__.RAST.CDS.3271 or Sphingosinicella_microcystinivorans_DSM_19791__.RAST.CDS.2228) or (Sphingosinicella_microcystinivorans_DSM_19791__.RAST.CDS.953 or Sphingosinicella_microcystinivorans_DSM_19791__.RAST.CDS.1619) or Sphingosinicella_microcystinivorans_DSM_19791__.RAST.CDS.2051 or (Sphingosinicella_microcystinivorans_DSM_19791__.RAST.CDS.1619 or Sphingosinicella_microcystinivorans_DSM_19791__.RAST.CDS.953).
- Gly-Cys + H2O -> L-cysteine + Glycine in the cytosol. Gly-Cys aminopeptidase, encoded by Sphingosinicella_microcystinivorans_DSM_19791__.RAST.CDS.7 or (Sphingosinicella_microcystinivorans_DSM_19791__.RAST.CDS.3100 or Sphingosinicella_microcystinivorans_DSM_19791__.RAST.CDS.2512) or (Sphingosinicella_microcystinivorans_DSM_19791__.RAST.CDS.2228 or Sphingosinicella_microcystinivorans_DSM_19791__.RAST.CDS.3271) or (Sphingosinicella_microcystinivorans_DSM_19791__.RAST.CDS.1619 or Sphingosinicella_microcystinivorans_DSM_19791__.RAST.CDS.953) or Sphingosinicella_microcystinivorans_DSM_19791__.RAST.CDS.2051 or (Sphingosinicella_microcystinivorans_DSM_19791__.RAST.CDS.1619 or Sphingosinicella_microcystinivorans_DSM_19791__.RAST.CDS.953).

Genes: Sphingosinicella_microcystinivorans_DSM_19791__.RAST.CDS.7, Sphingosinicella_microcystinivorans_DSM_19791__.RAST.CDS.2512, Sphingosinicella_microcystinivorans_DSM_19791__.RAST.CDS.3100, Sphingosinicella_microcystinivorans_DSM_19791__.RAST.CDS.3271, Sphingosinicella_microcystinivorans_DSM_19791__.RAST.CDS.2228, Sphingosinicella_microcystinivorans_DSM_19791__.RAST.CDS.1619, Sphingosinicella_microcystinivorans_DSM_19791__.RAST.CDS.953, Sphingosinicella_microcystinivorans_DSM_19791__.RAST.CDS.2051

Subsystem: Peptide metabolism